LPERR01G34430 targets (part 2 of 4)
Leersia perrieri, PlantRegMap

Method: promoter scan with the factor's binding motif, no further support

Genes with the motif in their promoter, continued:
LPERR03G03110, LPERR03G03130, LPERR03G03140, LPERR03G03180, LPERR03G03260, LPERR03G03320, LPERR03G03360, LPERR03G03370, LPERR03G03380, LPERR03G03420, LPERR03G03600, LPERR03G03630, LPERR03G03670, LPERR03G03710, LPERR03G03770, LPERR03G03790, LPERR03G03870, LPERR03G03910, LPERR03G03920, LPERR03G03940, LPERR03G03980, LPERR03G04010, LPERR03G04070, LPERR03G04080, LPERR03G04110,
LPERR03G04170, LPERR03G04180, LPERR03G04190, LPERR03G04250, LPERR03G04260, LPERR03G04290, LPERR03G04330, LPERR03G04370, LPERR03G04380, LPERR03G04440, LPERR03G04460, LPERR03G04540, LPERR03G04580, LPERR03G04620, LPERR03G04650, LPERR03G04690, LPERR03G04730, LPERR03G04760, LPERR03G04770, LPERR03G04780, LPERR03G05030, LPERR03G05040, LPERR03G05280, LPERR03G05320, LPERR03G05340,
LPERR03G05350, LPERR03G05400, LPERR03G05460, LPERR03G05490, LPERR03G05610, LPERR03G05640, LPERR03G05650, LPERR03G05670, LPERR03G05840, LPERR03G05870, LPERR03G05930, LPERR03G05960, LPERR03G06040, LPERR03G06050, LPERR03G06060, LPERR03G06090, LPERR03G06110, LPERR03G06120, LPERR03G06170, LPERR03G06180, LPERR03G06230, LPERR03G06260, LPERR03G06300, LPERR03G06340, LPERR03G06370,
LPERR03G06450, LPERR03G06460, LPERR03G06500, LPERR03G06600, LPERR03G06690, LPERR03G06710, LPERR03G06720, LPERR03G06760, LPERR03G06810, LPERR03G06880, LPERR03G06930, LPERR03G06990, LPERR03G07080, LPERR03G07090, LPERR03G07100, LPERR03G07150, LPERR03G07160, LPERR03G07170, LPERR03G07180, LPERR03G07190, LPERR03G07200, LPERR03G07380, LPERR03G07460, LPERR03G07560, LPERR03G07630,
LPERR03G07640, LPERR03G07660, LPERR03G07680, LPERR03G08020, LPERR03G08100, LPERR03G08170, LPERR03G08250, LPERR03G08290, LPERR03G08370, LPERR03G08530, LPERR03G08550, LPERR03G08620, LPERR03G08680, LPERR03G08690, LPERR03G08730, LPERR03G08770, LPERR03G08930, LPERR03G08950, LPERR03G09010, LPERR03G09020, LPERR03G09040, LPERR03G09120, LPERR03G09150, LPERR03G09360, LPERR03G09550,
LPERR03G09630, LPERR03G09660, LPERR03G09690, LPERR03G09710, LPERR03G09720, LPERR03G09780, LPERR03G09800, LPERR03G09810, LPERR03G09880, LPERR03G09890, LPERR03G09980, LPERR03G10120, LPERR03G10140, LPERR03G10190, LPERR03G10270, LPERR03G10340, LPERR03G10580, LPERR03G10640, LPERR03G10880, LPERR03G10920, LPERR03G10950, LPERR03G11110, LPERR03G11130, LPERR03G11190, LPERR03G11290,
LPERR03G11410, LPERR03G11440, LPERR03G11450, LPERR03G11480, LPERR03G11530, LPERR03G11570, LPERR03G11580, LPERR03G11650, LPERR03G11660, LPERR03G11770, LPERR03G11830, LPERR03G11940, LPERR03G11980, LPERR03G12080, LPERR03G12100, LPERR03G12170, LPERR03G12280, LPERR03G12290, LPERR03G12330, LPERR03G12350, LPERR03G12460, LPERR03G12490, LPERR03G12620, LPERR03G12790, LPERR03G12860,
LPERR03G12890, LPERR03G12900, LPERR03G12950, LPERR03G13020, LPERR03G13090, LPERR03G13100, LPERR03G13210, LPERR03G13280, LPERR03G13290, LPERR03G13530, LPERR03G13590, LPERR03G13700, LPERR03G13790, LPERR03G13860, LPERR03G13910, LPERR03G13920, LPERR03G14040, LPERR03G14060, LPERR03G14120, LPERR03G14210, LPERR03G14360, LPERR03G14380, LPERR03G14410, LPERR03G14430, LPERR03G14440,
LPERR03G14520, LPERR03G14620, LPERR03G14630, LPERR03G14640, LPERR03G14700, LPERR03G14730, LPERR03G14750, LPERR03G14770, LPERR03G14830, LPERR03G14860, LPERR03G14870, LPERR03G14920, LPERR03G14970, LPERR03G14990, LPERR03G15000, LPERR03G15100, LPERR03G15140, LPERR03G15190, LPERR03G15230, LPERR03G15250, LPERR03G15350, LPERR03G15380, LPERR03G15390, LPERR03G15460, LPERR03G15500,
LPERR03G15510, LPERR03G15540, LPERR03G15570, LPERR03G15610, LPERR03G15630, LPERR03G15700, LPERR03G15730, LPERR03G15750, LPERR03G15770, LPERR03G15810, LPERR03G15830, LPERR03G15930, LPERR03G15980, LPERR03G16020, LPERR03G16030, LPERR03G16040, LPERR03G16060, LPERR03G16100, LPERR03G16180, LPERR03G16340, LPERR03G16360, LPERR03G16380, LPERR03G16450, LPERR03G16480, LPERR03G16510,
LPERR03G16530, LPERR03G16540, LPERR03G16570, LPERR03G16680, LPERR03G16740, LPERR03G16790, LPERR03G16860, LPERR03G16870, LPERR03G17000, LPERR03G17010, LPERR03G17040, LPERR03G17090, LPERR03G17200, LPERR03G17220, LPERR03G17350, LPERR03G17420, LPERR03G17460, LPERR03G17480, LPERR03G17590, LPERR03G17730, LPERR03G17820, LPERR03G17890, LPERR03G17920, LPERR03G17930, LPERR03G17940,
LPERR03G17950, LPERR03G18010, LPERR03G18060, LPERR03G18080, LPERR03G18090, LPERR03G18120, LPERR03G18190, LPERR03G18200, LPERR03G18300, LPERR03G18320, LPERR03G18450, LPERR03G18510, LPERR03G18550, LPERR03G18560, LPERR03G18590, LPERR03G18600, LPERR03G18610, LPERR03G18620, LPERR03G18630, LPERR03G18660, LPERR03G18770, LPERR03G18800, LPERR03G18890, LPERR03G18900, LPERR03G18910,
LPERR03G18940, LPERR03G18970, LPERR03G19000, LPERR03G19020, LPERR03G19070, LPERR03G19120, LPERR03G19130, LPERR03G19290, LPERR03G19300, LPERR03G19400, LPERR03G19430, LPERR03G19460, LPERR03G19500, LPERR03G19550, LPERR03G19590, LPERR03G19600, LPERR03G19630, LPERR03G19700, LPERR03G19710, LPERR03G19790, LPERR03G19920, LPERR03G19940, LPERR03G20040, LPERR03G20070, LPERR03G20120,
LPERR03G20150, LPERR03G20180, LPERR03G20200, LPERR03G20300, LPERR03G20330, LPERR03G20370, LPERR03G20400, LPERR03G20420, LPERR03G20440, LPERR03G20590, LPERR03G20700, LPERR03G20730, LPERR03G20820, LPERR03G20900, LPERR03G20950, LPERR03G21030, LPERR03G21040, LPERR03G21080, LPERR03G21090, LPERR03G21120, LPERR03G21200, LPERR03G21220, LPERR03G21250, LPERR03G21280, LPERR03G21290,
LPERR03G21330, LPERR03G21340, LPERR03G21500, LPERR03G21560, LPERR03G21570, LPERR03G21770, LPERR03G21820, LPERR03G21890, LPERR03G21910, LPERR03G21920, LPERR03G21950, LPERR03G22000, LPERR03G22020, LPERR03G22070, LPERR03G22100, LPERR03G22120, LPERR03G22260, LPERR03G22340, LPERR03G22400, LPERR03G22540, LPERR03G22620, LPERR03G22640, LPERR03G22670, LPERR03G22720, LPERR03G22730,
LPERR03G22750, LPERR03G22780, LPERR03G22790, LPERR03G22800, LPERR03G22900, LPERR03G23060, LPERR03G23130, LPERR03G23210, LPERR03G23230, LPERR03G23290, LPERR03G23370, LPERR03G23390, LPERR03G23400, LPERR03G23410, LPERR03G23440, LPERR03G23470, LPERR03G23550, LPERR03G23600, LPERR03G23630, LPERR03G23640, LPERR03G23730, LPERR03G23740, LPERR03G23810, LPERR03G23830, LPERR03G23840,
LPERR03G23930, LPERR03G23950, LPERR03G23970, LPERR03G23980, LPERR03G23990, LPERR03G24010, LPERR03G24050, LPERR03G24070, LPERR03G24080, LPERR03G24110, LPERR03G24220, LPERR03G24280, LPERR03G24340, LPERR03G24360, LPERR03G24390, LPERR03G24480, LPERR03G24490, LPERR03G24500, LPERR03G24510, LPERR03G24520, LPERR03G24560, LPERR03G24570, LPERR03G24580, LPERR03G24760, LPERR03G24790,
LPERR03G24810, LPERR03G24880, LPERR03G24890, LPERR03G24940, LPERR03G25030, LPERR03G25070, LPERR03G25080, LPERR03G25090, LPERR03G25100, LPERR03G25120, LPERR03G25140, LPERR03G25190, LPERR03G25210, LPERR03G25220, LPERR03G25290, LPERR03G25310, LPERR03G25390, LPERR03G25480, LPERR03G25490, LPERR03G25520, LPERR03G25600, LPERR03G25650, LPERR03G25680, LPERR03G25700, LPERR03G25740,
LPERR03G25750, LPERR03G25830, LPERR03G25950, LPERR03G25970, LPERR03G25980, LPERR03G26010, LPERR03G26030, LPERR03G26040, LPERR03G26130, LPERR03G26160, LPERR03G26190, LPERR03G26260, LPERR03G26270, LPERR03G26320, LPERR03G26340, LPERR03G26430, LPERR03G26480, LPERR03G26510, LPERR03G26520, LPERR03G26530, LPERR03G26600, LPERR03G26620, LPERR03G26660, LPERR03G26760, LPERR03G26770,
LPERR03G26780, LPERR03G26790, LPERR03G26870, LPERR03G26890, LPERR03G26910, LPERR03G26980, LPERR03G27060, LPERR03G27080, LPERR03G27120, LPERR03G27130, LPERR03G27170, LPERR03G27190, LPERR03G27270, LPERR03G27370, LPERR03G27380, LPERR03G27430, LPERR03G27450, LPERR03G27460, LPERR03G27570, LPERR03G27620, LPERR03G27640, LPERR03G27880, LPERR03G27940, LPERR03G27950, LPERR03G27970,
LPERR03G28080, LPERR03G28100, LPERR03G28230, LPERR03G28280, LPERR03G28350, LPERR03G28380, LPERR03G28400, LPERR03G28420, LPERR03G28510, LPERR03G28530, LPERR03G28570, LPERR03G28710, LPERR03G28760, LPERR03G28770, LPERR03G28790, LPERR03G28810, LPERR03G28820, LPERR03G28830, LPERR03G28860, LPERR03G28980, LPERR03G29070, LPERR03G29130, LPERR03G29190, LPERR03G29200, LPERR03G29330,
LPERR03G29380, LPERR03G29440, LPERR03G29470, LPERR03G29540, LPERR03G29550, LPERR03G29570, LPERR03G29640, LPERR03G29650, LPERR03G29680, LPERR03G29730, LPERR03G29800, LPERR03G29900, LPERR03G29930, LPERR03G29950, LPERR03G29960, LPERR03G30010, LPERR03G30120, LPERR03G30130, LPERR03G30140, LPERR03G30160, LPERR03G30200, LPERR03G30230, LPERR03G30270, LPERR03G30290, LPERR03G30300,
LPERR03G30320, LPERR03G30420, LPERR03G30430, LPERR03G30510, LPERR03G30700, LPERR03G30720, LPERR03G30760, LPERR03G30800, LPERR03G30900, LPERR03G30920, LPERR03G30960, LPERR03G30990, LPERR03G31000, LPERR03G31030, LPERR03G31050, LPERR03G31060, LPERR03G31070, LPERR03G31130, LPERR03G31210, LPERR03G31220, LPERR03G31230, LPERR03G31240, LPERR03G31270, LPERR03G31290, LPERR03G31360,
LPERR03G31370, LPERR03G31380, LPERR03G31410, LPERR03G31450, LPERR03G31470, LPERR03G31520, LPERR03G31590, LPERR03G31620, LPERR03G31630, LPERR03G31660, LPERR03G31670, LPERR03G31730, LPERR03G31780, LPERR03G31810, LPERR03G31830, LPERR03G31840, LPERR03G31850, LPERR03G31890, LPERR03G31990, LPERR03G32000, LPERR03G32030, LPERR03G32050, LPERR03G32110, LPERR03G32120, LPERR03G32420,
LPERR03G32630, LPERR03G32640, LPERR03G32670, LPERR03G32730, LPERR03G32760, LPERR03G32770, LPERR03G32780, LPERR03G32800, LPERR03G32830, LPERR03G32930, LPERR03G33070, LPERR03G33080, LPERR03G33120, LPERR03G33260, LPERR03G33300, LPERR03G33340, LPERR03G33350, LPERR03G33360, LPERR03G33400, LPERR03G33460, LPERR03G33490, LPERR03G33510, LPERR03G33580, LPERR03G33610, LPERR03G33670,
LPERR03G33730, LPERR03G33870, LPERR03G33920, LPERR03G33950, LPERR03G33960, LPERR03G33970, LPERR03G34120, LPERR03G34150, LPERR03G34230, LPERR03G34240, LPERR03G34260, LPERR03G34270, LPERR03G34310, LPERR03G34330, LPERR03G34350, LPERR03G34360, LPERR03G34480, LPERR03G34500, LPERR03G34560, LPERR03G34580, LPERR03G34600, LPERR03G34640, LPERR03G34680, LPERR03G34690, LPERR03G34720,
LPERR03G34730, LPERR03G34800, LPERR03G34810, LPERR03G34860, LPERR03G35050, LPERR03G35060, LPERR03G35100, LPERR03G35140, LPERR03G35160, LPERR03G35260, LPERR03G35290, LPERR03G35380, LPERR03G35400, LPERR03G35430, LPERR03G35470, LPERR03G35630, LPERR03G35650, LPERR03G35740, LPERR04G00020, LPERR04G00070, LPERR04G00120, LPERR04G00170, LPERR04G00190, LPERR04G00310, LPERR04G00380,
LPERR04G00390, LPERR04G00570, LPERR04G00750, LPERR04G00770, LPERR04G00800, LPERR04G00830, LPERR04G00920, LPERR04G01080, LPERR04G01190, LPERR04G01230, LPERR04G01370, LPERR04G01380, LPERR04G01390, LPERR04G01420, LPERR04G01430, LPERR04G01470, LPERR04G01480, LPERR04G01640, LPERR04G01680, LPERR04G01720, LPERR04G01800, LPERR04G01830, LPERR04G01880, LPERR04G01900, LPERR04G01930,
LPERR04G01970, LPERR04G01990, LPERR04G02060, LPERR04G02070, LPERR04G02110, LPERR04G02120, LPERR04G02170, LPERR04G02180, LPERR04G02200, LPERR04G02500, LPERR04G02520, LPERR04G02590, LPERR04G02640, LPERR04G02700, LPERR04G02720, LPERR04G02760, LPERR04G02780, LPERR04G02790, LPERR04G02840, LPERR04G02890, LPERR04G02920, LPERR04G02940, LPERR04G02960, LPERR04G02980, LPERR04G03340,
LPERR04G03350, LPERR04G03380, LPERR04G03460, LPERR04G03470, LPERR04G03510, LPERR04G03520, LPERR04G03630, LPERR04G03680, LPERR04G03700, LPERR04G03710, LPERR04G03750, LPERR04G03850, LPERR04G03880, LPERR04G03890, LPERR04G03910, LPERR04G03930, LPERR04G03940, LPERR04G04060, LPERR04G04100, LPERR04G04120, LPERR04G04170, LPERR04G04200, LPERR04G04320, LPERR04G04340, LPERR04G04380,
LPERR04G04450, LPERR04G04510, LPERR04G04530, LPERR04G04630, LPERR04G04650, LPERR04G04690, LPERR04G04780, LPERR04G04800, LPERR04G04840, LPERR04G04900, LPERR04G05000, LPERR04G05020, LPERR04G05060, LPERR04G05130, LPERR04G05190, LPERR04G05210, LPERR04G05400, LPERR04G05410, LPERR04G05450, LPERR04G05550, LPERR04G05560, LPERR04G05570, LPERR04G05620, LPERR04G05630, LPERR04G05660,
LPERR04G05680, LPERR04G05690, LPERR04G05710, LPERR04G05780, LPERR04G05820, LPERR04G05850, LPERR04G05860, LPERR04G06010, LPERR04G06040, LPERR04G06140, LPERR04G06260, LPERR04G06290, LPERR04G06350, LPERR04G06360, LPERR04G06440, LPERR04G06450, LPERR04G06580, LPERR04G06650, LPERR04G06660, LPERR04G06720, LPERR04G06750, LPERR04G06760, LPERR04G06770, LPERR04G06930, LPERR04G07020,
LPERR04G07100, LPERR04G07130, LPERR04G07170, LPERR04G07210, LPERR04G07380, LPERR04G07410, LPERR04G07440, LPERR04G07450, LPERR04G07470, LPERR04G07510, LPERR04G07520, LPERR04G07710, LPERR04G07730, LPERR04G07790, LPERR04G07820, LPERR04G07860, LPERR04G07880, LPERR04G07920, LPERR04G07940, LPERR04G08040, LPERR04G08060, LPERR04G08080, LPERR04G08180, LPERR04G08220, LPERR04G08280,
LPERR04G08290, LPERR04G08370, LPERR04G08440, LPERR04G08520, LPERR04G08540, LPERR04G08560, LPERR04G08680, LPERR04G08770, LPERR04G08840, LPERR04G08990, LPERR04G09010, LPERR04G09040, LPERR04G09220, LPERR04G09270, LPERR04G09310, LPERR04G09350, LPERR04G09360, LPERR04G09640, LPERR04G09650, LPERR04G09680, LPERR04G09700, LPERR04G09740, LPERR04G09770, LPERR04G09780, LPERR04G09790,
LPERR04G09800, LPERR04G09830, LPERR04G09880, LPERR04G09950, LPERR04G10060, LPERR04G10070, LPERR04G10170, LPERR04G10180, LPERR04G10200, LPERR04G10210, LPERR04G10250, LPERR04G10260, LPERR04G10270, LPERR04G10280, LPERR04G10300, LPERR04G10390, LPERR04G10400, LPERR04G10450, LPERR04G10460, LPERR04G10470, LPERR04G10480, LPERR04G10510, LPERR04G10550, LPERR04G10570, LPERR04G10650,
LPERR04G10740, LPERR04G10820, LPERR04G10840, LPERR04G10870, LPERR04G10910, LPERR04G10920, LPERR04G11090, LPERR04G11260, LPERR04G11280, LPERR04G11330, LPERR04G11450, LPERR04G11600, LPERR04G11700, LPERR04G11720, LPERR04G11790, LPERR04G11900, LPERR04G11980, LPERR04G12030, LPERR04G12050, LPERR04G12100, LPERR04G12160, LPERR04G12190, LPERR04G12200, LPERR04G12210, LPERR04G12220,
LPERR04G12310, LPERR04G12350, LPERR04G12370, LPERR04G12380, LPERR04G12430, LPERR04G12450, LPERR04G12490, LPERR04G12510, LPERR04G12530, LPERR04G12540, LPERR04G12550, LPERR04G12560, LPERR04G12570, LPERR04G12600, LPERR04G12610, LPERR04G12680, LPERR04G12810, LPERR04G12830, LPERR04G12860, LPERR04G12910, LPERR04G13100, LPERR04G13180, LPERR04G13340, LPERR04G13380, LPERR04G13390,
LPERR04G13410, LPERR04G13420, LPERR04G13440, LPERR04G13450, LPERR04G13500, LPERR04G13540, LPERR04G13820, LPERR04G13880, LPERR04G14020, LPERR04G14100, LPERR04G14270, LPERR04G14390, LPERR04G14410, LPERR04G14580, LPERR04G14650, LPERR04G14710, LPERR04G14760, LPERR04G14790, LPERR04G14810, LPERR04G14840, LPERR04G14890, LPERR04G14910, LPERR04G14940, LPERR04G15050, LPERR04G15080,
LPERR04G15120, LPERR04G15210, LPERR04G15260, LPERR04G15270, LPERR04G15330, LPERR04G15490, LPERR04G15550, LPERR04G15740, LPERR04G15810, LPERR04G15920, LPERR04G15980, LPERR04G16070, LPERR04G16140, LPERR04G16160, LPERR04G16180, LPERR04G16220, LPERR04G16380, LPERR04G16590, LPERR04G16600, LPERR04G16640, LPERR04G16650, LPERR04G16670, LPERR04G16730, LPERR04G16810, LPERR04G16820,
LPERR04G16970, LPERR04G16990, LPERR04G17050, LPERR04G17150, LPERR04G17180, LPERR04G17210, LPERR04G17240, LPERR04G17250, LPERR04G17280, LPERR04G17390, LPERR04G17430, LPERR04G17510, LPERR04G17730, LPERR04G17860, LPERR04G17870, LPERR04G18090, LPERR04G18210, LPERR04G18300, LPERR04G18340, LPERR04G18430, LPERR04G18450, LPERR04G18640, LPERR04G18730, LPERR04G18780, LPERR04G18820,
LPERR04G18860, LPERR04G18870, LPERR04G18910, LPERR04G18920, LPERR04G18990, LPERR04G19000, LPERR04G19010, LPERR04G19090, LPERR04G19100, LPERR04G19230, LPERR04G19240, LPERR04G19280, LPERR04G19360, LPERR04G19380, LPERR04G19430, LPERR04G19570, LPERR04G19680, LPERR04G19820, LPERR04G19850, LPERR04G20080, LPERR04G20220, LPERR04G20240, LPERR04G20350, LPERR04G20390, LPERR04G20440,
LPERR04G20460, LPERR04G20530, LPERR04G20590, LPERR04G20600, LPERR04G20610, LPERR04G20620, LPERR04G20670, LPERR04G20750, LPERR04G20860, LPERR04G20880, LPERR04G20940, LPERR04G20960, LPERR04G20970, LPERR04G20980, LPERR04G21000, LPERR04G21010, LPERR04G21030, LPERR04G21050, LPERR04G21080, LPERR04G21090, LPERR04G21240, LPERR04G21320, LPERR04G21400, LPERR04G21410, LPERR04G21480,
LPERR04G21510, LPERR04G21530, LPERR04G21540, LPERR04G21550, LPERR04G21570, LPERR04G21590, LPERR04G21630, LPERR04G21720, LPERR04G21750, LPERR04G21760, LPERR04G21790, LPERR04G21850, LPERR04G21930, LPERR04G21950, LPERR04G21960, LPERR04G22170, LPERR04G22310, LPERR04G22330, LPERR04G22420, LPERR04G22480, LPERR04G22550, LPERR04G22570, LPERR04G22640, LPERR04G22680, LPERR04G22700,
LPERR04G22720, LPERR04G22760, LPERR04G22820, LPERR04G22850, LPERR04G22860, LPERR04G22870, LPERR04G22890, LPERR04G22930, LPERR04G22940, LPERR04G23000, LPERR04G23060, LPERR04G23080, LPERR04G23120, LPERR04G23180, LPERR04G23190, LPERR04G23230, LPERR04G23270, LPERR04G23280, LPERR04G23300, LPERR04G23310, LPERR04G23360, LPERR04G23460, LPERR04G23540, LPERR04G23590, LPERR04G23620,
LPERR04G23660, LPERR04G23690, LPERR04G23710, LPERR04G23760, LPERR04G23850, LPERR04G23880, LPERR04G23940, LPERR04G23970, LPERR04G23990, LPERR04G24080, LPERR04G24130, LPERR04G24240, LPERR04G24330, LPERR04G24430, LPERR04G24510, LPERR04G24550, LPERR04G24560, LPERR04G24610, LPERR04G24680, LPERR04G24710, LPERR04G24730, LPERR04G24760, LPERR04G24770, LPERR04G24780, LPERR04G24790,
LPERR04G24850, LPERR04G24860, LPERR04G24940, LPERR04G24980, LPERR04G24990, LPERR04G25000, LPERR04G25010, LPERR04G25150, LPERR04G25180, LPERR04G25270, LPERR04G25380, LPERR04G25400, LPERR04G25420, LPERR04G25430, LPERR04G25440, LPERR04G25520, LPERR04G25550, LPERR04G25690, LPERR04G25700, LPERR04G25730, LPERR04G25800, LPERR04G25810, LPERR04G25820, LPERR04G26090, LPERR04G26100,
LPERR04G26160, LPERR04G26210, LPERR04G26380, LPERR05G00030, LPERR05G00060, LPERR05G00070, LPERR05G00090, LPERR05G00100, LPERR05G00140, LPERR05G00290, LPERR05G00300, LPERR05G00330, LPERR05G00360, LPERR05G00370, LPERR05G00450, LPERR05G00590, LPERR05G00620, LPERR05G00630, LPERR05G00650, LPERR05G00680, LPERR05G00700, LPERR05G00710, LPERR05G00840, LPERR05G00890, LPERR05G00900,
LPERR05G00970, LPERR05G00980, LPERR05G01000, LPERR05G01050, LPERR05G01140, LPERR05G01150, LPERR05G01180, LPERR05G01290, LPERR05G01310, LPERR05G01370, LPERR05G01460, LPERR05G01470, LPERR05G01520, LPERR05G01650, LPERR05G01670, LPERR05G01720, LPERR05G01770, LPERR05G01800, LPERR05G01830, LPERR05G01880, LPERR05G01940, LPERR05G02030, LPERR05G02050, LPERR05G02130, LPERR05G02190,
LPERR05G02200, LPERR05G02220, LPERR05G02230, LPERR05G02240, LPERR05G02270, LPERR05G02300, LPERR05G02310, LPERR05G02330, LPERR05G02350, LPERR05G02380, LPERR05G02520, LPERR05G02570, LPERR05G02630, LPERR05G02690, LPERR05G02700, LPERR05G02710, LPERR05G02730, LPERR05G02740, LPERR05G02750, LPERR05G02760, LPERR05G02770, LPERR05G02780, LPERR05G02790, LPERR05G02920, LPERR05G02930,
LPERR05G02940, LPERR05G03080, LPERR05G03280, LPERR05G03290, LPERR05G03320, LPERR05G03360, LPERR05G03390, LPERR05G03430, LPERR05G03460, LPERR05G03470, LPERR05G03540, LPERR05G03580, LPERR05G03590, LPERR05G03630, LPERR05G03640, LPERR05G03680, LPERR05G03750, LPERR05G03770, LPERR05G03810, LPERR05G03930, LPERR05G03950, LPERR05G04000, LPERR05G04060, LPERR05G04070, LPERR05G04190,
LPERR05G04220, LPERR05G04250, LPERR05G04320, LPERR05G04430, LPERR05G04520, LPERR05G04550, LPERR05G04600, LPERR05G04660, LPERR05G04670, LPERR05G04700, LPERR05G04730, LPERR05G04740, LPERR05G04760, LPERR05G04810, LPERR05G04820, LPERR05G04830, LPERR05G04850, LPERR05G05070, LPERR05G05130, LPERR05G05160, LPERR05G05190, LPERR05G05210, LPERR05G05220, LPERR05G05250, LPERR05G05280,
LPERR05G05350, LPERR05G05360, LPERR05G05390, LPERR05G05430, LPERR05G05450, LPERR05G05480, LPERR05G05500, LPERR05G05530, LPERR05G05540, LPERR05G05600, LPERR05G05680, LPERR05G05690, LPERR05G05740, LPERR05G05760, LPERR05G05780, LPERR05G05800, LPERR05G05840, LPERR05G05850, LPERR05G05860, LPERR05G05880, LPERR05G05890, LPERR05G05900, LPERR05G05920, LPERR05G05940, LPERR05G05950,
LPERR05G05980, LPERR05G06050, LPERR05G06080, LPERR05G06090, LPERR05G06100, LPERR05G06110, LPERR05G06120, LPERR05G06170, LPERR05G06220, LPERR05G06290, LPERR05G06320, LPERR05G06380, LPERR05G06410, LPERR05G06420, LPERR05G06440, LPERR05G06450, LPERR05G06460, LPERR05G06500, LPERR05G06590, LPERR05G06620, LPERR05G06870, LPERR05G06980, LPERR05G07000, LPERR05G07070, LPERR05G07190,
LPERR05G07200, LPERR05G07240, LPERR05G07270, LPERR05G07310, LPERR05G07360, LPERR05G07370, LPERR05G07390, LPERR05G07400, LPERR05G07430, LPERR05G07460, LPERR05G07500, LPERR05G07590, LPERR05G07610, LPERR05G07780, LPERR05G07850, LPERR05G07890, LPERR05G07950, LPERR05G08160, LPERR05G08280, LPERR05G08430, LPERR05G08490, LPERR05G08510, LPERR05G08590, LPERR05G08610, LPERR05G08660,
LPERR05G08690, LPERR05G08740, LPERR05G08760, LPERR05G08810, LPERR05G08820, LPERR05G08830, LPERR05G08840, LPERR05G08890, LPERR05G08910, LPERR05G08940, LPERR05G08960, LPERR05G08980, LPERR05G09000, LPERR05G09070, LPERR05G09080, LPERR05G09090, LPERR05G09100, LPERR05G09120, LPERR05G09130, LPERR05G09150, LPERR05G09270, LPERR05G09340, LPERR05G09360, LPERR05G09400, LPERR05G09470,
LPERR05G09500, LPERR05G09510, LPERR05G09620, LPERR05G09680, LPERR05G09710, LPERR05G09770, LPERR05G09780, LPERR05G09790, LPERR05G09830, LPERR05G09860, LPERR05G09900, LPERR05G09920, LPERR05G09930, LPERR05G09990, LPERR05G10010, LPERR05G10040, LPERR05G10070, LPERR05G10080, LPERR05G10100, LPERR05G10110, LPERR05G10120, LPERR05G10140, LPERR05G10170, LPERR05G10200, LPERR05G10230,
LPERR05G10240, LPERR05G10320, LPERR05G10330, LPERR05G10340, LPERR05G10370, LPERR05G10380, LPERR05G10430, LPERR05G10440, LPERR05G10490, LPERR05G10500, LPERR05G10520, LPERR05G10560, LPERR05G10580, LPERR05G10660, LPERR05G10720, LPERR05G10750, LPERR05G10760, LPERR05G10920, LPERR05G10940, LPERR05G10960, LPERR05G10990, LPERR05G11010, LPERR05G11050, LPERR05G11100, LPERR05G11170,
LPERR05G11180, LPERR05G11230, LPERR05G11250, LPERR05G11340, LPERR05G11540, LPERR05G11560, LPERR05G11630, LPERR05G11780, LPERR05G12040, LPERR05G12050, LPERR05G12080, LPERR05G12120, LPERR05G12130, LPERR05G12300, LPERR05G12330, LPERR05G12340, LPERR05G12350, LPERR05G12380, LPERR05G12410, LPERR05G12510, LPERR05G12520, LPERR05G12600, LPERR05G12620, LPERR05G12630, LPERR05G12640,
LPERR05G12690, LPERR05G12710, LPERR05G12830, LPERR05G12930, LPERR05G12960, LPERR05G12990, LPERR05G13040, LPERR05G13080, LPERR05G13090, LPERR05G13120, LPERR05G13130, LPERR05G13250, LPERR05G13270, LPERR05G13330, LPERR05G13360, LPERR05G13420, LPERR05G13460, LPERR05G13490, LPERR05G13520, LPERR05G13530, LPERR05G13540, LPERR05G13590, LPERR05G13660, LPERR05G13700, LPERR05G13740,
LPERR05G13800, LPERR05G13830, LPERR05G13840, LPERR05G13880, LPERR05G13890, LPERR05G13930, LPERR05G13970, LPERR05G14050, LPERR05G14130, LPERR05G14140, LPERR05G14160, LPERR05G14380, LPERR05G14390, LPERR05G14540, LPERR05G14580, LPERR05G14680, LPERR05G14750, LPERR05G14790, LPERR05G14930, LPERR05G15200, LPERR05G15350, LPERR05G15360, LPERR05G15400, LPERR05G15460, LPERR05G15470,
LPERR05G15550, LPERR05G15610, LPERR05G15620, LPERR05G15640, LPERR05G15660, LPERR05G15670, LPERR05G15800, LPERR05G15830, LPERR05G15880, LPERR05G15920, LPERR05G16110, LPERR05G16140, LPERR05G16170, LPERR05G16200, LPERR05G16240, LPERR05G16270, LPERR05G16330, LPERR05G16360, LPERR05G16370, LPERR05G16390, LPERR05G16440, LPERR05G16450, LPERR05G16490, LPERR05G16530, LPERR05G16560,
LPERR05G16570, LPERR05G16580, LPERR05G16670, LPERR05G16750, LPERR05G16820, LPERR05G16850, LPERR05G16920, LPERR05G16950, LPERR05G16980, LPERR05G16990, LPERR05G17040, LPERR05G17050, LPERR05G17120, LPERR05G17150, LPERR05G17210, LPERR05G17290, LPERR05G17330, LPERR05G17400, LPERR05G17430, LPERR05G17490, LPERR05G17500, LPERR05G17520, LPERR05G17540, LPERR05G17580, LPERR05G17640,
LPERR05G17680, LPERR05G17700, LPERR05G17730, LPERR05G17740, LPERR05G17880, LPERR05G17890, LPERR05G17910, LPERR05G17970, LPERR05G18030, LPERR05G18040, LPERR05G18070, LPERR05G18130, LPERR05G18180, LPERR05G18220, LPERR05G18250, LPERR05G18260, LPERR05G18270, LPERR05G18290, LPERR05G18330, LPERR05G18340, LPERR05G18440, LPERR05G18480, LPERR05G18490, LPERR05G18560, LPERR05G18590,
LPERR05G18690, LPERR05G18700, LPERR05G18760, LPERR05G18780, LPERR05G18810, LPERR05G18890, LPERR05G19010, LPERR05G19030, LPERR05G19050, LPERR05G19140, LPERR05G19150, LPERR05G19240, LPERR05G19260, LPERR05G19270, LPERR05G19420, LPERR05G19430, LPERR05G19440, LPERR05G19450, LPERR05G19460, LPERR05G19520, LPERR05G19530, LPERR05G19540, LPERR05G19560, LPERR05G19580, LPERR05G19620,
LPERR05G19640, LPERR05G19650, LPERR05G19660, LPERR05G19670, LPERR05G19680, LPERR05G19690, LPERR05G19700, LPERR05G19770, LPERR05G19810, LPERR05G19840, LPERR05G19930, LPERR05G19960, LPERR05G20010, LPERR05G20030, LPERR05G20180, LPERR05G20200, LPERR05G20250, LPERR05G20320, LPERR05G20330, LPERR05G20350, LPERR05G20380, LPERR05G20500, LPERR05G20510, LPERR05G20530, LPERR05G20550,
LPERR05G20620, LPERR05G20650, LPERR05G20660, LPERR05G20710, LPERR05G20730, LPERR05G20740, LPERR05G20750, LPERR05G20790, LPERR05G20800, LPERR05G21040, LPERR05G21070, LPERR05G21090, LPERR05G21220, LPERR05G21240, LPERR05G21250, LPERR05G21270, LPERR05G21330, LPERR05G21350, LPERR05G21410, LPERR05G21420, LPERR05G21450, LPERR05G21460, LPERR05G21580, LPERR05G21650, LPERR05G21670
